# Mismatch repair - Purpureocillium takamizusanense
KEGG pathway ptkz03430
Organism: Purpureocillium takamizusanense (Eukaryotes > Fungi > Ascomycetes > Sordariomycetes)
Projected from a reference pathway through KEGG orthologs, so not all of it need apply to this organism.
Class: Genetic Information Processing > Replication and repair

DNA mismatch repair (MMR) is a highly conserved biological pathway that plays a key role in maintaining genomic stability. MMR corrects DNA mismatches generated during DNA replication, thereby preventing mutations from becoming permanent in dividing cells. MMR also suppresses homologous recombination and was recently shown to play a role in DNA damage signaling. Defects in MMR are associated with genome-wide instability, predisposition to certain types of cancer including HNPCC, resistance to certain chemotherapeutic agents, and abnormalities in meiosis and sterility in mammalian systems. The Escherichia coli MMR pathway has been extensively studied and is well characterized. In E. coli, the mismatch-activated MutS-MutL-ATP complex licenses MutH to incise the nearest unmethylated GATC sequence. UvrD and an exonuclease generate a gap. This gap is filled by pol III and DNA ligase. The GATC sites are then methylated by Dam. Several human MMR proteins have been identified based on their homology to E. coli MMR proteins. These include human homologs of MutS and MutL. Although E. coli MutS and MutL proteins are homodimers, human MutS and MutL homologs are heterodimers. The role of hemimethylated dGATC sites as a signal for strand discrimination is not conserved from E. coli to human. Human MMR is presumed to be nick-directed in vivo, and is thought to discriminate daughter and template strands using a strand-specific nick.

Genes
* srs2_1 (JDV02_008485): DNA helicase [K03657; EC 5.6.2.4]
* mlh1 (JDV02_007629): DNA mismatch repair protein Mlh1 [K08734]
* MSH6 (JDV02_010599): DNA mismatch repair protein msh6 [K08737]
* msh2 (JDV02_003766): MSH2 protein [K08735]
* MSH3 (JDV02_001167): Mismatch repair protein msh3 [K08736]
* MLH3 (JDV02_010347): DNA mismatch repair protein [K08739]
* rfc1 (JDV02_006236): DNA replication factor C complex subunit Rfc1 [K10754]
* RFC2 (JDV02_001641): Subunit of heteropentameric Replication factor C (RF-C) [K10755]
* RFC4 (JDV02_005184): replication factor C subunit 4 [K10755]
* JDV02_006068: uncharacterized protein [K10756]
* RFC5 (JDV02_006234): Replication factor C (RF-C) subunit [K10756]
* POL30 (JDV02_007067): proliferating cell nuclear antigen [K04802]
* EXO1 (JDV02_004025): Rad2 nuclease [K10746; EC 3.1.-.-]
* RFA1 (JDV02_006801): Replication factor A protein 1 [K07466]
* ssb2 (JDV02_007625): Replication factor A protein 2 [K10739]
* JDV02_005651: uncharacterized protein [K10740]
* POL3 (JDV02_005217): DNA-directed DNA polymerase [K02327; EC 2.7.7.7]
* cdc1 (JDV02_005228): DNA polymerase delta small subunit Cdc1 [K02328]
* cdc27 (JDV02_006490): CDC27 protein [K03504]
* JDV02_006061: uncharacterized protein [K03505]
* cdc17 (JDV02_007494): ATP-dependent DNA ligase Cdc17 [K10747; EC 6.5.1.1, 6.5.1.6, 6.5.1.7]
